A KEGG organism pathway
Organism: Novilysobacter avium (Prokaryotes > Bacteria > other Gammaproteobacteria > Novilysobacter)
Genes are placed on KEGG's reference pathway by orthology. The organism may not use every step.

[Reactions]
- 1D-myo-Inositol 3-phosphate => myo-Inositol. 1D-myo-Inositol 3-phosphate + H2O <=> myo-Inositol + Orthophosphate (R01187, EC 3.1.3.25). Catalysed by myo-inositol-1(or 4)-monophosphatase: INQ42_04790.
- Inositol 1-phosphate => myo-Inositol. Inositol 1-phosphate + H2O <=> myo-Inositol + Orthophosphate (R01185, EC 3.1.3.25). Catalysed by myo-inositol-1(or 4)-monophosphatase: INQ42_04790.
- Glycerone phosphate => D-Glyceraldehyde 3-phosphate. D-Glyceraldehyde 3-phosphate <=> Glycerone phosphate (R01015, EC 5.3.1.1). Catalysed by triosephosphate isomerase (TIM): INQ42_07985.
- myo-Inositol 4-phosphate => myo-Inositol. myo-Inositol 4-phosphate + H2O <=> myo-Inositol + Orthophosphate (R01186, EC 3.1.3.25). Catalysed by myo-inositol-1(or 4)-monophosphatase: INQ42_04790.
- Phytic acid => D-myo-Inositol 1,2,4,5,6-pentakisphosphate. Phytic acid + H2O <=> D-myo-Inositol 1,2,4,5,6-pentakisphosphate + Orthophosphate (R03371, EC 3.1.3.8). Catalysed by 3-phytase: INQ42_09810.

This pathway is Inositol phosphate metabolism - Novilysobacter avium.
KEGG pathway lavi00562
Class: Metabolism > Carbohydrate metabolism
